Fatty acid biosynthesis - Erwinia sorbitola
KEGG pathway erwi00061
Organism: Erwinia sorbitola (Prokaryotes > Bacteria > Enterobacteria > Erwinia)
The steps and any description are KEGG's general ones. This genome's genes are matched to them by orthology.
Class: Metabolism > Lipid metabolism

[Fatty acid biosynthesis, elongation (module M00083, complete in this genome)]
1) Acetyl-[acyl-carrier protein] + Malonyl-[acyl-carrier protein] => Acetoacetyl-[acp]. Acetyl-[acyl-carrier protein] + Malonyl-[acyl-carrier protein] <=> Acetoacetyl-[acp] + CO2 + Acyl-carrier protein (R04355, EC 2.3.1.179, 2.3.1.41). Catalysed by 3-oxoacyl-[acyl-carrier-protein] synthase I: GN242_05045, fabB (GN242_06125), GN242_12890, GN242_15180; 3-oxoacyl-[acyl-carrier-protein] synthase II: fabF (GN242_01440), fabF (GN242_12605), GN242_12875.
2) Acetoacetyl-[acp] <=> (3R)-3-Hydroxybutanoyl-[acyl-carrier protein]. (3R)-3-Hydroxybutanoyl-[acyl-carrier protein] + NADP+ <=> Acetoacetyl-[acp] + NADPH + H+ (R04533, EC 1.1.1.100). Catalysed by 3-oxoacyl-[acyl-carrier protein] reductase: fabG (GN242_12615), fabG (GN242_15175), GN242_18960.
3) (3R)-3-Hydroxybutanoyl-[acyl-carrier protein] <=> But-2-enoyl-[acyl-carrier protein]. (3R)-3-Hydroxybutanoyl-[acyl-carrier protein] <=> But-2-enoyl-[acyl-carrier protein] + H2O (R04428, EC 4.2.1.59). Catalysed by 3-hydroxyacyl-[acyl-carrier protein] dehydratase / trans-2-decenoyl-[acyl-carrier protein] isomerase: fabA (GN242_13410); 3-hydroxyacyl-[acyl-carrier-protein] dehydratase: GN242_15165, fabZ (GN242_17070).
4) But-2-enoyl-[acyl-carrier protein] <=> Butyryl-[acp]. Butyryl-[acp] + NAD+ <=> But-2-enoyl-[acyl-carrier protein] + NADH + H+ (R04429, EC 1.3.1.9). Catalysed by enoyl-[acyl-carrier protein] reductase / trans-2-enoyl-CoA reductase (NAD+): fabV (GN242_09860).
5) Butyryl-[acp] + Malonyl-[acyl-carrier protein] => 3-Oxohexanoyl-[acp]. Butyryl-[acp] + Malonyl-[acyl-carrier protein] <=> 3-Oxohexanoyl-[acp] + CO2 + Acyl-carrier protein (R04952, EC 2.3.1.179, 2.3.1.41). Catalysed by 3-oxoacyl-[acyl-carrier-protein] synthase I: GN242_05045, fabB, GN242_12890, GN242_15180; 3-oxoacyl-[acyl-carrier-protein] synthase II: fabF, GN242_12875.
6) 3-Oxohexanoyl-[acp] <=> (3R)-3-Hydroxyhexanoyl-[acyl-carrier protein]. (3R)-3-Hydroxyhexanoyl-[acyl-carrier protein] + NADP+ <=> 3-Oxohexanoyl-[acp] + NADPH + H+ (R04953, EC 1.1.1.100). Catalysed by 3-oxoacyl-[acyl-carrier protein] reductase: fabG, GN242_18960.
7) (3R)-3-Hydroxyhexanoyl-[acyl-carrier protein] <=> trans-Hex-2-enoyl-[acp]. (3R)-3-Hydroxyhexanoyl-[acyl-carrier protein] <=> trans-Hex-2-enoyl-[acp] + H2O (R04954, EC 4.2.1.59). Catalysed by 3-hydroxyacyl-[acyl-carrier protein] dehydratase / trans-2-decenoyl-[acyl-carrier protein] isomerase: fabA; 3-hydroxyacyl-[acyl-carrier-protein] dehydratase: GN242_15165, fabZ.
8) trans-Hex-2-enoyl-[acp] <=> Hexanoyl-[acp]. Hexanoyl-[acp] + NAD+ <=> trans-Hex-2-enoyl-[acp] + NADH + H+ (R04955, EC 1.3.1.9). Catalysed by enoyl-[acyl-carrier protein] reductase / trans-2-enoyl-CoA reductase (NAD+): fabV.
9) Hexanoyl-[acp] + Malonyl-[acyl-carrier protein] => 3-Oxooctanoyl-[acp]. Hexanoyl-[acp] + Malonyl-[acyl-carrier protein] <=> 3-Oxooctanoyl-[acp] + CO2 + Acyl-carrier protein (R04957, EC 2.3.1.179, 2.3.1.41). Catalysed by 3-oxoacyl-[acyl-carrier-protein] synthase I: GN242_05045, fabB, GN242_12890, GN242_15180; 3-oxoacyl-[acyl-carrier-protein] synthase II: fabF, GN242_12875.
10) 3-Oxooctanoyl-[acp] <=> (3R)-3-Hydroxyoctanoyl-[acyl-carrier protein]. (3R)-3-Hydroxyoctanoyl-[acyl-carrier protein] + NADP+ <=> 3-Oxooctanoyl-[acp] + NADPH + H+ (R04536, EC 1.1.1.100). Catalysed by 3-oxoacyl-[acyl-carrier protein] reductase: fabG, GN242_18960.
11) (3R)-3-Hydroxyoctanoyl-[acyl-carrier protein] <=> trans-Oct-2-enoyl-[acp]. (3R)-3-Hydroxyoctanoyl-[acyl-carrier protein] <=> trans-Oct-2-enoyl-[acp] + H2O (R04537, EC 4.2.1.59). Catalysed by 3-hydroxyacyl-[acyl-carrier protein] dehydratase / trans-2-decenoyl-[acyl-carrier protein] isomerase: fabA; 3-hydroxyacyl-[acyl-carrier-protein] dehydratase: GN242_15165, fabZ.
12) trans-Oct-2-enoyl-[acp] <=> Octanoyl-[acp]. Octanoyl-[acp] + NAD+ <=> trans-Oct-2-enoyl-[acp] + NADH + H+ (R04958, EC 1.3.1.9). Catalysed by enoyl-[acyl-carrier protein] reductase / trans-2-enoyl-CoA reductase (NAD+): fabV.
13) Octanoyl-[acp] + Malonyl-[acyl-carrier protein] => 3-Oxodecanoyl-[acp]. Octanoyl-[acp] + Malonyl-[acyl-carrier protein] <=> 3-Oxodecanoyl-[acp] + CO2 + Acyl-carrier protein (R04960, EC 2.3.1.179, 2.3.1.41). Catalysed by 3-oxoacyl-[acyl-carrier-protein] synthase I: GN242_05045, fabB, GN242_12890, GN242_15180; 3-oxoacyl-[acyl-carrier-protein] synthase II: fabF, GN242_12875.
14) 3-Oxodecanoyl-[acp] <=> (3R)-3-Hydroxydecanoyl-[acyl-carrier protein]. (3R)-3-Hydroxydecanoyl-[acyl-carrier protein] + NADP+ <=> 3-Oxodecanoyl-[acp] + NADPH (R04534, EC 1.1.1.100). Catalysed by 3-oxoacyl-[acyl-carrier protein] reductase: fabG, GN242_18960.
15) (3R)-3-Hydroxydecanoyl-[acyl-carrier protein] <=> trans-Dec-2-enoyl-[acp]. (3R)-3-Hydroxydecanoyl-[acyl-carrier protein] <=> trans-Dec-2-enoyl-[acp] + H2O (R04535, EC 4.2.1.59). Catalysed by 3-hydroxyacyl-[acyl-carrier protein] dehydratase / trans-2-decenoyl-[acyl-carrier protein] isomerase: fabA; 3-hydroxyacyl-[acyl-carrier-protein] dehydratase: GN242_15165, fabZ.
16) trans-Dec-2-enoyl-[acp] <=> Decanoyl-[acp]. Decanoyl-[acp] + NAD+ <=> trans-Dec-2-enoyl-[acp] + NADH + H+ (R04961, EC 1.3.1.9). Catalysed by enoyl-[acyl-carrier protein] reductase / trans-2-enoyl-CoA reductase (NAD+): fabV.
17) Decanoyl-[acp] + Malonyl-[acyl-carrier protein] => 3-Oxododecanoyl-[acp]. Decanoyl-[acp] + Malonyl-[acyl-carrier protein] <=> 3-Oxododecanoyl-[acp] + CO2 + Acyl-carrier protein (R04963, EC 2.3.1.179, 2.3.1.41). Catalysed by 3-oxoacyl-[acyl-carrier-protein] synthase I: GN242_05045, fabB, GN242_12890, GN242_15180; 3-oxoacyl-[acyl-carrier-protein] synthase II: fabF, GN242_12875.
18) 3-Oxododecanoyl-[acp] <=> (3R)-3-Hydroxydodecanoyl-[acyl-carrier protein]. (3R)-3-Hydroxydodecanoyl-[acyl-carrier protein] + NADP+ <=> 3-Oxododecanoyl-[acp] + NADPH + H+ (R04964, EC 1.1.1.100). Catalysed by 3-oxoacyl-[acyl-carrier protein] reductase: fabG, GN242_18960.
19) (3R)-3-Hydroxydodecanoyl-[acyl-carrier protein] <=> trans-Dodec-2-enoyl-[acp]. (3R)-3-Hydroxydodecanoyl-[acyl-carrier protein] <=> trans-Dodec-2-enoyl-[acp] + H2O (R04965, EC 4.2.1.59). Catalysed by 3-hydroxyacyl-[acyl-carrier protein] dehydratase / trans-2-decenoyl-[acyl-carrier protein] isomerase: fabA; 3-hydroxyacyl-[acyl-carrier-protein] dehydratase: GN242_15165, fabZ.
20) trans-Dodec-2-enoyl-[acp] <=> Dodecanoyl-[acyl-carrier protein]. Dodecanoyl-[acyl-carrier protein] + NAD+ <=> trans-Dodec-2-enoyl-[acp] + NADH + H+ (R04724, EC 1.3.1.9). Catalysed by enoyl-[acyl-carrier protein] reductase / trans-2-enoyl-CoA reductase (NAD+): fabV.
21) Dodecanoyl-[acyl-carrier protein] + Malonyl-[acyl-carrier protein] => 3-Oxotetradecanoyl-[acp]. Dodecanoyl-[acyl-carrier protein] + Malonyl-[acyl-carrier protein] <=> 3-Oxotetradecanoyl-[acp] + CO2 + Acyl-carrier protein (R04726, EC 2.3.1.179, 2.3.1.41). Catalysed by 3-oxoacyl-[acyl-carrier-protein] synthase I: GN242_05045, fabB, GN242_12890, GN242_15180; 3-oxoacyl-[acyl-carrier-protein] synthase II: fabF, GN242_12875.
22) 3-Oxotetradecanoyl-[acp] <=> (3R)-3-Hydroxytetradecanoyl-[acyl-carrier protein]. (3R)-3-Hydroxytetradecanoyl-[acyl-carrier protein] + NADP+ <=> 3-Oxotetradecanoyl-[acp] + NADPH + H+ (R04566, EC 1.1.1.100). Catalysed by 3-oxoacyl-[acyl-carrier protein] reductase: fabG, GN242_18960.
23) (3R)-3-Hydroxytetradecanoyl-[acyl-carrier protein] <=> trans-Tetradec-2-enoyl-[acp]. (3R)-3-Hydroxytetradecanoyl-[acyl-carrier protein] <=> trans-Tetradec-2-enoyl-[acp] + H2O (R04568, EC 4.2.1.59). Catalysed by 3-hydroxyacyl-[acyl-carrier protein] dehydratase / trans-2-decenoyl-[acyl-carrier protein] isomerase: fabA; 3-hydroxyacyl-[acyl-carrier-protein] dehydratase: GN242_15165, fabZ.
24) trans-Tetradec-2-enoyl-[acp] <=> Tetradecanoyl-[acp]. Tetradecanoyl-[acp] + NAD+ <=> trans-Tetradec-2-enoyl-[acp] + NADH + H+ (R04966, EC 1.3.1.9). Catalysed by enoyl-[acyl-carrier protein] reductase / trans-2-enoyl-CoA reductase (NAD+): fabV.
25) Tetradecanoyl-[acp] + Malonyl-[acyl-carrier protein] => 3-Oxohexadecanoyl-[acp]. Tetradecanoyl-[acp] + Malonyl-[acyl-carrier protein] <=> 3-Oxohexadecanoyl-[acp] + CO2 + Acyl-carrier protein (R04968, EC 2.3.1.179, 2.3.1.41). Catalysed by 3-oxoacyl-[acyl-carrier-protein] synthase I: GN242_05045, fabB, GN242_12890, GN242_15180; 3-oxoacyl-[acyl-carrier-protein] synthase II: fabF, GN242_12875.
26) 3-Oxohexadecanoyl-[acp] <=> (3R)-3-Hydroxypalmitoyl-[acyl-carrier protein]. (3R)-3-Hydroxypalmitoyl-[acyl-carrier protein] + NADP+ <=> 3-Oxohexadecanoyl-[acp] + NADPH + H+ (R04543, EC 1.1.1.100). Catalysed by 3-oxoacyl-[acyl-carrier protein] reductase: fabG, GN242_18960.
27) (3R)-3-Hydroxypalmitoyl-[acyl-carrier protein] <=> trans-Hexadec-2-enoyl-[acp]. (3R)-3-Hydroxypalmitoyl-[acyl-carrier protein] <=> trans-Hexadec-2-enoyl-[acp] + H2O (R04544, EC 4.2.1.59). Catalysed by 3-hydroxyacyl-[acyl-carrier protein] dehydratase / trans-2-decenoyl-[acyl-carrier protein] isomerase: fabA; 3-hydroxyacyl-[acyl-carrier-protein] dehydratase: GN242_15165, fabZ.
28) trans-Hexadec-2-enoyl-[acp] <=> Hexadecanoyl-[acp]. Hexadecanoyl-[acp] + NAD+ <=> trans-Hexadec-2-enoyl-[acp] + NADH + H+ (R04969, EC 1.3.1.9). Catalysed by enoyl-[acyl-carrier protein] reductase / trans-2-enoyl-CoA reductase (NAD+): fabV.

[Fatty acid biosynthesis, initiation (module M00082, complete in this genome)]
1) Acetyl-CoA <=> Malonyl-CoA. ATP + Acetyl-CoA + HCO3- <=> ADP + Orthophosphate + Malonyl-CoA (R00742, EC 6.4.1.2). Catalysed by acetyl-CoA carboxylase, biotin carboxylase subunit: accC (GN242_02070); acetyl-CoA carboxylase carboxyl transferase subunit alpha: accA (GN242_17045); acetyl-CoA carboxylase carboxyl transferase subunit beta: accD (GN242_06235); acetyl-CoA carboxylase biotin carboxyl carrier protein: accB (GN242_02075), GN242_07775.
2) Malonyl-CoA => Malonyl-[acyl-carrier protein]. Malonyl-CoA + Acyl-carrier protein <=> CoA + Malonyl-[acyl-carrier protein] (R01626, EC 2.3.1.39). Catalysed by [acyl-carrier-protein] S-malonyltransferase: fabD (GN242_12620).
3) From the substrate of step 1: Acetyl-CoA => Acetyl-[acyl-carrier protein]. Reaction R01624. No gene is listed for this step.
4) Acetyl-[acyl-carrier protein] + Malonyl-[acyl-carrier protein] => Acetoacetyl-[acp]. Reaction R04355 (GN242_05045, fabB, GN242_12890, GN242_15180, fabF, GN242_12875), as in step 1 of module M00083.
Alternative to steps 3-4: Acetyl-CoA + Malonyl-[acyl-carrier protein] => Acetoacetyl-[acp]. Acetyl-CoA + Malonyl-[acyl-carrier protein] <=> Acetoacetyl-[acp] + CoA + CO2 (R10707, EC 2.3.1.180). Catalysed by 3-oxoacyl-[acyl-carrier-protein] synthase III: GN242_04315, fabH (GN242_12625).

[Further reactions]
Hexadecanoic acid => Palmitoyl-CoA. ATP + Hexadecanoic acid + CoA <=> AMP + Palmitoyl-CoA + Diphosphate (R01280, EC 6.2.1.3). Catalysed by long-chain-fatty-acid---CoA ligase: fadD (GN242_11165).
Acyl-[acyl-carrier protein] + Malonyl-[acyl-carrier protein] => 3-Oxoacyl-[acyl-carrier protein]. Acyl-[acyl-carrier protein] + Malonyl-[acyl-carrier protein] <=> 3-Oxoacyl-[acyl-carrier protein] + CO2 + Acyl-carrier protein (R02768, EC 2.3.1.179, 2.3.1.41). Catalysed by 3-oxoacyl-[acyl-carrier-protein] synthase I: GN242_05045, fabB, GN242_12890, GN242_15180; 3-oxoacyl-[acyl-carrier-protein] synthase II: fabF, GN242_12875.
3-Oxoacyl-[acyl-carrier protein] <=> (3R)-3-Hydroxyacyl-[acyl-carrier protein]. (3R)-3-Hydroxyacyl-[acyl-carrier protein] + NADP+ <=> 3-Oxoacyl-[acyl-carrier protein] + NADPH + H+ (R02767, EC 1.1.1.100). Catalysed by 3-oxoacyl-[acyl-carrier protein] reductase: fabG, GN242_18960.
(3R)-3-Hydroxyacyl-[acyl-carrier protein] <=> trans-2,3-Dehydroacyl-[acyl-carrier protein]. (3R)-3-Hydroxyacyl-[acyl-carrier protein] <=> trans-2,3-Dehydroacyl-[acyl-carrier protein] + H2O (R10208, EC 4.2.1.59). Catalysed by 3-hydroxyacyl-[acyl-carrier protein] dehydratase / trans-2-decenoyl-[acyl-carrier protein] isomerase: fabA; 3-hydroxyacyl-[acyl-carrier-protein] dehydratase: GN242_15165, fabZ.
trans-2,3-Dehydroacyl-[acyl-carrier protein] <=> Acyl-[acyl-carrier protein]. Acyl-[acyl-carrier protein] + NAD+ <=> trans-2,3-Dehydroacyl-[acyl-carrier protein] + NADH + H+ (R01403, EC 1.3.1.9). Catalysed by enoyl-[acyl-carrier protein] reductase / trans-2-enoyl-CoA reductase (NAD+): fabV.
Hexadecanoyl-[acp] + Malonyl-[acyl-carrier protein] => 3-Oxostearoyl-[acp]. Hexadecanoyl-[acp] + Malonyl-[acyl-carrier protein] <=> 3-Oxostearoyl-[acp] + Acyl-carrier protein + CO2 (R07762, EC 2.3.1.179, 2.3.1.41). Catalysed by 3-oxoacyl-[acyl-carrier-protein] synthase I: GN242_05045, fabB, GN242_12890, GN242_15180; 3-oxoacyl-[acyl-carrier-protein] synthase II: fabF, GN242_12875.
3-Oxostearoyl-[acp] <=> (3R)-3-Hydroxyoctadecanoyl-[acyl-carrier protein]. 3-Oxostearoyl-[acp] + NADPH + H+ <=> (3R)-3-Hydroxyoctadecanoyl-[acyl-carrier protein] + NADP+ (R07763, EC 1.1.1.100). Catalysed by 3-oxoacyl-[acyl-carrier protein] reductase: fabG, GN242_18960.
(3R)-3-Hydroxyoctadecanoyl-[acyl-carrier protein] <=> (2E)-Octadecenoyl-[acp]. (3R)-3-Hydroxyoctadecanoyl-[acyl-carrier protein] <=> (2E)-Octadecenoyl-[acp] + H2O (R07764, EC 2.3.1.-, 4.2.1.-). Catalysed by 3-hydroxyacyl-[acyl-carrier-protein] dehydratase: GN242_15165, fabZ.
trans-Dec-2-enoyl-[acp] <=> cis-Dec-3-enoyl-[acp] (R07639, EC 5.3.3.14). Catalysed by 3-hydroxyacyl-[acyl-carrier protein] dehydratase / trans-2-decenoyl-[acyl-carrier protein] isomerase: fabA.
Long-chain fatty acid => Long-chain acyl-CoA. ATP + Long-chain fatty acid + CoA <=> AMP + Diphosphate + Long-chain acyl-CoA (R00390, EC 6.2.1.3). Catalysed by long-chain-fatty-acid---CoA ligase: fadD.

[Other genes on the map]
GN242_08675: acyl carrier protein [K02078]
acpP (GN242_12610): acyl carrier protein [K02078]
GN242_12935: acyl carrier protein [K02078]
GN242_12940: acyl carrier protein [K02078]
GN242_15190: acyl carrier protein [K02078]

[Compounds on the reference map, across all species]
Acetyl-CoA; Malonyl-CoA; Palmitoyl-CoA; Acyl-[acyl-carrier protein]; Acyl-carrier protein; Hexadecanoic acid; Malonate; Long-chain fatty acid; 3-Oxoacyl-[acyl-carrier protein]; trans-2,3-Dehydroacyl-[acyl-carrier protein]; (9Z)-Octadecenoic acid; Oleoyl-[acyl-carrier protein]; Malonyl-[acyl-carrier protein]; (3R)-3-Hydroxyacyl-[acyl-carrier protein]; Octadecanoic acid; Decanoic acid; Dodecanoic acid; Long-chain acyl-CoA; Acetyl-[acyl-carrier protein]; Octadecanoyl-[acyl-carrier protein]; cis-Dec-3-enoyl-[acp]; But-2-enoyl-[acyl-carrier protein]; (3R)-3-Hydroxybutanoyl-[acyl-carrier protein]; (3R)-3-Hydroxydecanoyl-[acyl-carrier protein]; (3R)-3-Hydroxyoctanoyl-[acyl-carrier protein]; (3R)-3-Hydroxypalmitoyl-[acyl-carrier protein]; (3R)-3-Hydroxytetradecanoyl-[acyl-carrier protein]; Dodecanoyl-[acyl-carrier protein]; Acetoacetyl-[acp]; Butyryl-[acp]; 3-Oxohexanoyl-[acp]; (3R)-3-Hydroxyhexanoyl-[acyl-carrier protein]; trans-Hex-2-enoyl-[acp]; Hexanoyl-[acp]; 3-Oxooctanoyl-[acp]; trans-Oct-2-enoyl-[acp]; Octanoyl-[acp]; 3-Oxodecanoyl-[acp]; trans-Dec-2-enoyl-[acp]; Decanoyl-[acp]; 3-Oxododecanoyl-[acp]; (3R)-3-Hydroxydodecanoyl-[acyl-carrier protein]; trans-Dodec-2-enoyl-[acp]; 3-Oxotetradecanoyl-[acp]; trans-Tetradec-2-enoyl-[acp]; Tetradecanoyl-[acp]; 3-Oxohexadecanoyl-[acp]; trans-Hexadec-2-enoyl-[acp]; Hexadecanoyl-[acp]; Octanoic acid; Tetradecanoic acid; (9Z)-Hexadecenoic acid; 3-Oxostearoyl-[acp]; (3R)-3-Hydroxyoctadecanoyl-[acyl-carrier protein]; (2E)-Octadecenoyl-[acp]; Hexadecenoyl-[acyl-carrier protein]; Long-chain acyl-[acyl-carrier protein]; n-7 Unsaturated acyl-[acyl-carrier protein]

[Modules complete in this genome]
beta-Oxidation, acyl-CoA synthesis (M00086)
Fatty acid biosynthesis, initiation (M00082)
Fatty acid biosynthesis, elongation (M00083)

[Related pathways]
Citrate cycle (TCA cycle); Fatty acid degradation; beta-Alanine metabolism; Glycerolipid metabolism; Glycerophospholipid metabolism; Pyruvate metabolism; Lipoic acid metabolism
